L-homocysteine biosynthesis in Leptospira johnsonii

Class: Amino-acid biosynthesis. Proteins placed by automatic annotation (unreviewed entries).

Sub-pathway: L-homocysteine from S-adenosyl-L-homocysteine
Step 1 of 1: adenosylhomocysteinase (EC 3.13.2.1). Genes: sahH (LPTSP1_35250, A0A2P2D793)
  S-adenosyl-L-homocysteine + H2O = L-homocysteine + adenosine [RHEA:21708]
